A KEGG organism pathway
Organism: Pontibacter actiniarum (Prokaryotes > Bacteria > Bacteroidota > Pontibacter)
Derived from the reference map by orthology, which does not show that the pathway is active here.
Only part of this genome's gene assignments is listed here.

[Reaction sequence 1 (genes listed for only part of it)]
(1) Acetyl-CoA => Pyruvate. Reaction R01196 or R10866.
(2) Pyruvate => Phosphoenolpyruvate. Reaction R00199 or R00206.
(3) Phosphoenolpyruvate => Oxaloacetate. Orthophosphate + Oxaloacetate <=> H2O + Phosphoenolpyruvate + CO2 (R00345, EC 4.1.1.31). Catalysed by phosphoenolpyruvate carboxylase: CA264_05530.
Alternative to steps 2-3: Pyruvate => Oxaloacetate. ATP + Pyruvate + HCO3- <=> ADP + Orthophosphate + Oxaloacetate (R00344, EC 6.4.1.1). Catalysed by pyruvate carboxylase: CA264_08135.
(4) Oxaloacetate => (S)-Malate. (S)-Malate + NAD+ <=> Oxaloacetate + NADH + H+ (R00342, EC 1.1.1.37). Catalysed by malate dehydrogenase: CA264_13275.
(5) (S)-Malate <=> Fumarate. (S)-Malate <=> Fumarate + H2O (R01082, EC 4.2.1.2). Catalysed by fumarate hydratase, class II: CA264_17145.
(6) Fumarate <=> Succinate. Quinone + Succinate <=> Hydroquinone + Fumarate (R02164, EC 1.3.5.1). Catalysed by succinate dehydrogenase flavoprotein subunit: sdhA (CA264_10795); succinate dehydrogenase iron-sulfur subunit: CA264_10800.
(7) Succinate => Succinyl-CoA. ATP + Succinate + CoA <=> ADP + Orthophosphate + Succinyl-CoA (R00405, EC 6.2.1.5). Catalysed by succinyl-CoA synthetase alpha subunit: CA264_13760; succinyl-CoA synthetase beta subunit: CA264_10470.
(8) Succinyl-CoA => 2-Oxoglutarate. Reaction R01197.
(9) 2-Oxoglutarate => Isocitrate. Isocitrate + NADP+ <=> 2-Oxoglutarate + CO2 + NADPH + H+ (R00267, EC 1.1.1.42). Catalysed by isocitrate dehydrogenase: CA264_14100.
(10) Isocitrate => cis-Aconitate. Isocitrate <=> cis-Aconitate + H2O (R01900, EC 4.2.1.3). Catalysed by aconitate hydratase: CA264_10730.
(11) cis-Aconitate => Citrate. Citrate <=> cis-Aconitate + H2O (R01325, EC 4.2.1.3). Catalysed by aconitate hydratase: CA264_10730.
(12) Citrate => (3S)-Citryl-CoA. Reaction R01322.
(13) (3S)-Citryl-CoA => Oxaloacetate + Acetyl-CoA. Reaction R00354.

[Further reactions]
Acetyl-CoA => Malonyl-CoA. ATP + Acetyl-CoA + HCO3- <=> ADP + Orthophosphate + Malonyl-CoA (R00742, EC 6.4.1.2). Catalysed by acetyl-CoA carboxylase, biotin carboxylase subunit: CA264_07760; acetyl-CoA carboxylase carboxyl transferase subunit alpha: CA264_05220; acetyl-CoA carboxylase carboxyl transferase subunit beta: CA264_14425.
(S)-Methylmalonyl-CoA => (R)-Methylmalonyl-CoA. (R)-Methylmalonyl-CoA <=> (S)-Methylmalonyl-CoA (R02765, EC 5.1.99.1). Catalysed by methylmalonyl-CoA/ethylmalonyl-CoA epimerase: CA264_11050.
(R)-Methylmalonyl-CoA <=> Succinyl-CoA (R00833, EC 5.4.99.2). Catalysed by methylmalonyl-CoA mutase: CA264_20690, CA264_20695.
Acetoacetyl-CoA => Acetyl-CoA. 2 Acetyl-CoA <=> CoA + Acetoacetyl-CoA (R00238, EC 2.3.1.9). Catalysed by acetyl-CoA C-acetyltransferase: CA264_11830.
10-Formyltetrahydrofolate => 5,10-Methenyltetrahydrofolate. 5,10-Methenyltetrahydrofolate + H2O <=> 10-Formyltetrahydrofolate + H+ (R01655, EC 3.5.4.9). Catalysed by methylenetetrahydrofolate dehydrogenase (NADP+) / methenyltetrahydrofolate cyclohydrolase: CA264_07145.
5,10-Methenyltetrahydrofolate => 5,10-Methylenetetrahydrofolate. 5,10-Methylenetetrahydrofolate + NADP+ <=> 5,10-Methenyltetrahydrofolate + NADPH (R01220, EC 1.5.1.5). Catalysed by methylenetetrahydrofolate dehydrogenase (NADP+) / methenyltetrahydrofolate cyclohydrolase: CA264_07145.
5,10-Methylenetetrahydrofolate => 5-Methyltetrahydrofolate. 5-Methyltetrahydrofolate + NAD+ <=> 5,10-Methylenetetrahydrofolate + NADH + H+ (R07168, EC 1.5.1.54). Catalysed by methylenetetrahydrofolate reductase (NADH): CA264_16780.

The pathway described above: Carbon fixation pathways in prokaryotes - Pontibacter actiniarum
KEGG pathway pact00720
Class: Metabolism > Energy metabolism
